Organism: Aquicoccus porphyridii. Proteins placed by automatic annotation (unreviewed entries).

Sub-pathway: isopentenyl diphosphate from 1-deoxy-D-xylulose 5-phosphate
Step 1 of 6: 1-deoxy-D-xylulose-5-phosphate reductoisomerase (EC 1.1.1.267). Genes: dxr (FLO80_02390, A0A5A9ZV37)
  2-C-methyl-D-erythritol 4-phosphate + NADP(+) = 1-deoxy-D-xylulose 5-phosphate + NADPH + H(+) [RHEA:13717]
Step 3 of 6: 4-(cytidine 5'-diphospho)-2-C-methyl-D-erythritol kinase (EC 2.7.1.148). Genes: ispE (FLO80_17095, A0A5A9Z4L5)
  4-CDP-2-C-methyl-D-erythritol + ATP = 4-CDP-2-C-methyl-D-erythritol 2-phosphate + ADP + H(+) [RHEA:18437]
Step 4 of 6: 2-C-methyl-D-erythritol 2,4-cyclodiphosphate synthase (EC 4.6.1.12); 2-C-methyl-D-erythritol 4-phosphate cytidylyltransferase (EC 2.7.7.60). Genes: ispDF (FLO80_01855, A0A5A9ZUE1)
  4-CDP-2-C-methyl-D-erythritol 2-phosphate = 2-C-methyl-D-erythritol 2,4-cyclic diphosphate + CMP [RHEA:23864]
  2-C-methyl-D-erythritol 4-phosphate + CTP + H(+) = 4-CDP-2-C-methyl-D-erythritol + diphosphate [RHEA:13429]
Step 5 of 6: (E)-4-hydroxy-3-methylbut-2-enyl-diphosphate synthase (flavodoxin) (EC 1.17.7.3). Genes: ispG (FLO80_03265, A0A5A9ZTT9)
  (2E)-4-hydroxy-3-methylbut-2-enyl diphosphate + oxidized [flavodoxin] + H2O + 2 H(+) = 2-C-methyl-D-erythritol 2,4-cyclic diphosphate + reduced [flavodoxin] [RHEA:43604]
Step 6 of 6: 4-hydroxy-3-methylbut-2-enyl diphosphate reductase (EC 1.17.7.4). Genes: ispH (FLO80_14715, A0A5A9Z632)
  dimethylallyl diphosphate + 2 oxidized [2Fe-2S]-[ferredoxin] + H2O = (2E)-4-hydroxy-3-methylbut-2-enyl diphosphate + 2 reduced [2Fe-2S]-[ferredoxin] + 2 H(+) [RHEA:24825]
  isopentenyl diphosphate + 2 oxidized [2Fe-2S]-[ferredoxin] + H2O = (2E)-4-hydroxy-3-methylbut-2-enyl diphosphate + 2 reduced [2Fe-2S]-[ferredoxin] + 2 H(+) [RHEA:24488]

Pathway: isopentenyl diphosphate biosynthesis via DXP pathway (isoprenoid biosynthesis) in Aquicoccus porphyridii.
